L-valine degradation in Amphritea japonica ATCC BAA-1530

Class: Amino-acid degradation. Proteins placed by automatic annotation (unreviewed entries).

Member: 3-hydroxyisobutyrate dehydrogenase (EC 1.1.1.31). Genes: AMJAP_2006 (A0A7R6STG9)
  3-hydroxy-2-methylpropanoate + NAD(+) = 2-methyl-3-oxopropanoate + NADH + H(+) [RHEA:17681]
